# Carbohydrate metabolism > fermentation > lactic acid fermentation

Organism: Erigeron canadensis
Source: MapMan bin assignment (PLAZA 5.0)

Carbohydrate metabolism > fermentation > lactic acid fermentation > L-lactate dehydrogenase (1):
ECA233G5538

Identifier: 3.11.2
Parent bin: Carbohydrate metabolism > fermentation
Child terms with annotated genes: Carbohydrate metabolism > fermentation > lactic acid fermentation > L-lactate dehydrogenase (1)
